A KEGG organism pathway
Organism: Tessaracoccus lapidicaptus (Prokaryotes > Bacteria > Actinomycetota > Tessaracoccus)
The steps and any description are KEGG's general ones. This genome's genes are matched to them by orthology.

## Genes
- cypB (TLA_TLA_02567): Peptidyl-prolyl cis-trans isomerase B [K03767; EC 5.2.1.8]

This pathway is Viral life cycle - HIV-1 - Tessaracoccus lapidicaptus.
KEGG pathway tla03250
Class: Genetic Information Processing > Information processing in viruses
